Putative Transporters in Rhodococcus rhodnii NBRC 100604
Subsystem of EMBL GEMs Rhodococcus rhodnii NBRC 100604, a genome-scale metabolic model of Rhodococcus rhodnii NBRC 100604. It holds 5 reactions and 2 genes.
The model file names no subsystems; reactions are grouped by the subsystem or pathway that their identifiers have in BiGG, VMH, KEGG or MetaCyc, so a group may be only a fragment of its pathway.

reaction | equation | compartment | EC | gene rule | PMID
CYNTt2: Cyanate transport via proton symport | Cyanate [extracellular space] + H+ [extracellular space] => Cyanate [cytosol] + H+ [cytosol] | several | - | WP_010839163.1 | -
GLUABUTt7: 4-aminobutyrate/glutamate antiport | 4-Aminobutanoate [cytosol] + L-Glutamate [extracellular space] <=> L-Glutamate [cytosol] + 4-Aminobutanoate [extracellular space] | several | - | WP_010837578.1 | -
HCINNMt2r: 3-hydroxycinnamic acid transport via proton symport, reversible | 3-hydroxycinnamic acid [extracellular space] + H+ [extracellular space] <=> 3-hydroxycinnamic acid [cytosol] + H+ [cytosol] | several | - | - | -
HPPPNt2r: 3-(3-hydroxyphenyl)propionate transport via proton symport, reversible | 3-(3-hydroxy-phenyl)propionate [extracellular space] + H+ [extracellular space] <=> 3-(3-hydroxy-phenyl)propionate [cytosol] + H+ [cytosol] | several | - | - | -
PPPNt2r: 3-phenylpropionate transport via proton symport, reversible | H+ [extracellular space] + Phenylpropanoate [extracellular space] <=> H+ [cytosol] + Phenylpropanoate [cytosol] | several | - | - | -